MapMan bin: Protein homeostasis > ubiquitin-proteasome system > membrane-associated protein degradation > ER-associated protein degradation (ERAD) > HRD1 E3 ubiquitin ligase complex > substrate recruitment component OS9
Species: Setaria italica
Database: MapMan bin assignment (PLAZA 5.0)
Identifier: 19.2.4.2.1.4
Parent bin: Protein homeostasis > ubiquitin-proteasome system > membrane-associated protein degradation > ER-associated protein degradation (ERAD) > HRD1 E3 ubiquitin ligase complex

Genes assigned to this bin (1):
- Seita.4G200900
